Protoheme biosynthesis in Zunongwangia profunda SM-A87

Class: Porphyrin-containing compound metabolism. Proteins placed by automatic annotation (unreviewed entries).

Sub-pathway: protoheme from protoporphyrin-IX
Step 1 of 1: protoporphyrin ferrochelatase (EC 4.98.1.1); coproporphyrin ferrochelatase (EC 4.99.1.9). Genes: hemH (ZPR_0116, D5BBP5)
  heme b + 2 H(+) = protoporphyrin IX + Fe(2+) [RHEA:22584]
  Fe-coproporphyrin III + 2 H(+) = coproporphyrin III + Fe(2+) [RHEA:49572]
